Anthocyanin biosynthesis (pelargonidin 3-O-glucoside, cyanidin 3-O-glucoside)

Organism: Zoysia japonica
Source: Plant Reactome R-ZJA-1119440; GO: anthocyanin-containing compound biosynthetic process (GO:0009718)

Inferred computationally, by protein orthology, from the curated rice pathway; names of forms and residue numbers follow that pathway's proteins.

Part of: Secondary metabolism

Steps (the source gives no order):

Step 1. leucopelargonidin+alpha-ketoglutarate+O2->pelargonidin+succinate+CO2+H2O
Reaction: leucopelargonidin + 2OG + O2 → pelargonidin + SUCCA + CO2 + H2O
Location: cytosol
Where:
  leucopelargonidin = cis-3,4-leucopelargonidin
  2OG = 2-oxoglutarate(2-)
  pelargonidin = pelargonidin chloride
  SUCCA = succinate(2-)

Step 2. Leucocyanidin oxygenase
Reaction: leucocyanidin + 2OG + O2 → cyanidin + SUCCA + CO2 + H2O
Location: cytosol
Enzyme or catalyst: Zjn_sc00155.1.g00080.1.sm.mk, 2-oxoglutarate-dependent dioxygenase activity (EC 1.14.11)
Where:
  cyanidin = cyanidin cation

Members (1): Zjn_sc00155.1.g00080.1.sm.mk